Fructose and mannose metabolism in Streptomyces violens NRRL ISP 5597
Subsystem of EMBL GEMs Streptomyces violens NRRL ISP 5597, a genome-scale metabolic model of Streptomyces violens NRRL ISP 5597. It holds 4 reactions and 8 genes.
The model file names no subsystems; reactions are grouped by the subsystem or pathway that their identifiers have in BiGG, VMH, KEGG or MetaCyc, so a group may be only a fragment of its pathway.

1. D Fructose 1 phosphate D glyceraldehyde 3 phosphate lyase (FBA2), EC 4.1.2.13
   D-Fructose 1-phosphate <=> Dihydroxyacetone phosphate + D-Glyceraldehyde  (cytosol)
   Genes: WP_030267699.1

2. Mannose 1 phosphate guanylyltransferase (MAN1PT), EC 2.7.7.13
   GTP + H+ + D-Mannose 1-phosphate => GDP-D-mannose + Diphosphate  (cytosol)
   Genes: WP_030254713.1 or WP_030263921.1 or WP_030266006.1

3. L-rhamnose transport via proton symport (RMNt)
   H+ [extracellular space] + L-Rhamnose [extracellular space] => H+ [cytosol] + L-Rhamnose [cytosol]
   Genes: WP_078600299.1

4. D sorbitol dehydrogenase  D fructose producing (SBTD_D2), EC 1.1.1.15
   NAD+ + D-Sorbitol => D-Fructose + H+ + NADH  (cytosol)
   Genes: WP_030252446.1 or WP_030261351.1 or WP_030264425.1